Tetrahydrofolate interconversion in Sphingomonas aerophila

Class: One-carbon metabolism. Proteins placed by automatic annotation (unreviewed entries).

Member: glycine hydroxymethyltransferase (EC 2.1.2.1); D-alanine 2-hydroxymethyltransferase (EC 2.1.2.7). Genes: glyA (FHS94_000210, A0A7W9ESQ7)
  (6R)-5,10-methylene-5,6,7,8-tetrahydrofolate + glycine + H2O = (6S)-5,6,7,8-tetrahydrofolate + L-serine [RHEA:15481]
  (6R)-5,10-methylene-5,6,7,8-tetrahydrofolate + D-alanine + H2O = 2-methylserine + (6S)-5,6,7,8-tetrahydrofolate [RHEA:10064]
Member: methylenetetrahydrofolate reductase (NADH) (EC 1.5.1.54); methylenetetrahydrofolate reductase [NAD(P)H] (EC 1.5.1.20). Genes: FHS94_002849 (A0A7W9BF10)
  (6S)-5-methyl-5,6,7,8-tetrahydrofolate + NAD(+) = (6R)-5,10-methylene-5,6,7,8-tetrahydrofolate + NADH + H(+) [RHEA:19821]
Member: methenyltetrahydrofolate cyclohydrolase (EC 3.5.4.9); methylenetetrahydrofolate dehydrogenase (NADP(+)) (EC 1.5.1.5). Genes: folD (FHS94_001999, A0A7W9BDG1)
  (6R)-5,10-methenyltetrahydrofolate + H2O = (6R)-10-formyltetrahydrofolate + H(+) [RHEA:23700]
  (6R)-5,10-methylene-5,6,7,8-tetrahydrofolate + NADP(+) = (6R)-5,10-methenyltetrahydrofolate + NADPH [RHEA:22812]
